Arginine biosynthesis in Cysteiniphilum QT6929

Genome GCF_030035755.1 (Gammaproteobacteria); 11 of 12 orthologous groups present.

- ArgA, N-acetylglutamate synthase (COG1246; EC 2.3.1.1): NYP54_RS04810 (WP_283157394.1, 166 aa)
  L-glutamate + acetyl-CoA = N-acetyl-L-glutamate + CoA + H(+)
- ArgB, N-acetylglutamate kinase (COG0548; EC 2.7.2.8): NYP54_RS04590 (WP_283157361.1, 290 aa)
  N-acetyl-L-glutamate + ATP = N-acetyl-L-glutamyl 5-phosphate + ADP
- ArgC, N-acetyl-gamma-glutamylphosphate reductase (COG0002; EC 1.2.1.38): NYP54_RS04610 (WP_283157364.1, 323 aa)
  N-acetyl-L-glutamate 5-semialdehyde + phosphate + NADP(+) = N-acetyl-L-glutamyl 5-phosphate + NADPH + H(+)
- ArgD, Acetylornithine aminotransferase (COG0160; EC 2.6.1.11): NYP54_RS09875 (WP_283156362.1, 426 aa)
  N(2)-acetyl-L-ornithine + 2-oxoglutarate = N-acetyl-L-glutamate 5-semialdehyde + L-glutamate
- ArgD, Acetylornithine aminotransferase (COG4992; EC 2.6.1.11;EC 2.6.1.17): NYP54_RS04605 (WP_283157363.1, 388 aa)
  N(2)-acetyl-L-ornithine + 2-oxoglutarate = N-acetyl-L-glutamate 5-semialdehyde + L-glutamate; N-succinyl-(2S,6S)-2,6-diaminopimelate + 2-oxoglutarate = (S)-2-succinylamino-6-oxoheptanedioate + L-glutamate
- ArgE, Acetylornithine deacetylase (COG0624; EC 3.5.1.16): NYP54_RS04585 (WP_283157360.1, 372 aa)
  N(2)-acetyl-L-ornithine + H2O = L-ornithine + acetate
- CarA, Carbamoylphosphate synthase small subunit (COG0505; EC 6.3.5.5): NYP54_RS09785 (WP_151193327.1, 350 aa)
  hydrogencarbonate + L-glutamine + 2 ATP + H2O = carbamoyl phosphate + L-glutamate + 2 ADP + phosphate + 2 H(+)
- CarB, Carbamoylphosphate synthase large subunit (COG0458; EC 6.3.5.5): NYP54_RS04635 (WP_283157369.1, 1072 aa)
  hydrogencarbonate + L-glutamine + 2 ATP + H2O = carbamoyl phosphate + L-glutamate + 2 ADP + phosphate + 2 H(+)
- ArgF, Ornithine carbamoyltransferase (COG0078; EC 2.1.3.3): NYP54_RS04595 (WP_283157362.1, 337 aa)
  carbamoyl phosphate + L-ornithine = L-citrulline + phosphate + H(+)
- ArgG, Argininosuccinate synthase (COG0137; EC 6.3.4.5): NYP54_RS04615 (WP_283157365.1, 630 aa)
  L-citrulline + L-aspartate + ATP = 2-(N(omega)-L-arginino)succinate + AMP + diphosphate + H(+)
- ArgH, Argininosuccinate lyase (COG0165; EC 4.3.2.1): NYP54_RS04580 (WP_283157359.1, 473 aa)
  2-(N(omega)-L-arginino)succinate = fumarate + L-arginine
Not found in this genome: ArgJ (COG1364)
